One subsystem of AGORA2 Lactobacillus oris PB013 T2 3, a genome-scale metabolic model of Lactobacillus oris PB013 T2 3, version 2.01: 3 reactions and 4 genes.
Reactions are grouped by the subsystem they have in other AGORA2 strains.

reaction | equation | compartment | EC | gene rule | PMID
6-phospho-3-hexuloisomerase | D-arabino-6-Phospho-hex-3-ulose <=> D-Fructose 6-phosphate | cytoplasm | 5.3.1.27 | WP_003714153.1 or WP_003712755.1 or HMPREF9265_RS04865 | -
alpha,beta-Dihydroxyethyl-TPP:formaldehyde glycolaldehydetransferase | alpha,beta-Dihydroxyethyl-ThDP + formaldehyde <=> glycerone + H+ + Thiamine diphosphate | cytoplasm | - | WP_003714626.1 | -
D-Xylulose-5-phosphate:formaldehyde glycolaldehydetransferase | formaldehyde + D-xylulose 5-phosphate(2-) <=> glycerone + Glyceraldehyde 3-phosphate | cytoplasm | - | WP_003714626.1 | -

Genes: WP_003714153.1, WP_003712755.1, HMPREF9265_RS04865, WP_003714626.1

Subsystem: Methane metabolism